4 hydroxyphenylacetate catabolism in Gallibacterium anatis UMN179
Subsystem of EMBL GEMs Gallibacterium anatis UMN179, a genome-scale metabolic model of Gallibacterium anatis UMN179. It holds 5 reactions and 2 genes.
The model file names no subsystems; reactions are grouped by the subsystem or pathway that their identifiers have in BiGG, VMH, KEGG or MetaCyc, so a group may be only a fragment of its pathway.

1. 4 hydroxyphenylacetate 3 monooxygenase nadh (HPA3MO), EC 1.14.14.9
   H+ + Nicotinamide adenine dinucleotide - reduced + O2 + 4-Hydroxyphenylacetate => H2O + Nicotinamide adenine dinucleotide + 3-4-Dihydroxyphenylacetate  (cytosol)
   Genes: WP_013746254.1

2. 3 4 dihydroxyphenylacetate 2 3 dioxygenase (DHPDO), EC 1.13.11.15
   O2 + 3-4-Dihydroxyphenylacetate => H+ + 2-Hydroxy-5-carboxymethylmuconate-Semialdehyde  (cytosol)

3. 5 carboxy 2 oxohept 3 enedioate decarboxylation (OPTCCL)
   H+ + 5-Carboxy-2-oxohept-3-enedioate => CO2 + 2-Hydroxyhepta-2-4-dienedioate  (cytosol)
   Genes: WP_013746306.1

4. 2hh24dd hydratase (2HH24DDH)
   H2O + 2-Hydroxyhepta-2-4-dienedioate => 4-Hydroxy-2-ketopimelate  (cytosol)

5. 4h2kpi Lyase (4H2KPILY), EC 4.1.2.52
   4-Hydroxy-2-ketopimelate => Pyruvate + Succinic semialdehyde  (cytosol)

Genes: WP_013746254.1, WP_013746306.1